MapMan bin: RNA processing > mRNA sequestration > ribonuclease (TSN)
Species: Glycine max
Database: MapMan bin assignment (PLAZA 5.0)
Identifier: 16.8.5
Parent bin: RNA processing > mRNA sequestration

Genes assigned to this bin (4):
- LOC100782692 (ribonuclease TUDOR 1)
- LOC100794481 (ribonuclease TUDOR 1)
- LOC100802766 (ribonuclease TUDOR 1)
- LOC100809534 (ribonuclease TUDOR 1)
